# Amino sugar and nucleotide sugar metabolism - Sinorhizobium terangae
KEGG pathway steg00520
Organism: Sinorhizobium terangae (Prokaryotes > Bacteria > Alphaproteobacteria > Sinorhizobium)
Genes are placed on KEGG's reference pathway by orthology. The organism may not use every step.
Class: Metabolism > Glycan biosynthesis and metabolism

UDP-MurNAc biosynthesis, Fru-6P => UDP-MurNAc (module M00995, complete in this genome)
(1) D-Fructose 6-phosphate => D-Glucosamine 6-phosphate. L-Glutamine + D-Fructose 6-phosphate <=> L-Glutamate + D-Glucosamine 6-phosphate (R00768, EC 2.6.1.16). Catalysed by glutamine---fructose-6-phosphate transaminase (isomerizing): glmS (QA637_06275), QA637_17715, glmS (QA637_29250).
(2) D-Glucosamine 6-phosphate <=> alpha-D-Glucosamine 1-phosphate. alpha-D-Glucosamine 1-phosphate <=> D-Glucosamine 6-phosphate (R02060, EC 5.4.2.10). Catalysed by phosphoglucosamine mutase: glmM (QA637_13835).
(3) alpha-D-Glucosamine 1-phosphate => N-Acetyl-alpha-D-glucosamine 1-phosphate. Acetyl-CoA + alpha-D-Glucosamine 1-phosphate <=> CoA + N-Acetyl-alpha-D-glucosamine 1-phosphate (R05332, EC 2.3.1.157). Catalysed by bifunctional UDP-N-acetylglucosamine pyrophosphorylase / glucosamine-1-phosphate N-acetyltransferase: glmU (QA637_06270).
(4) N-Acetyl-alpha-D-glucosamine 1-phosphate => UDP-N-acetyl-alpha-D-glucosamine. UTP + N-Acetyl-alpha-D-glucosamine 1-phosphate <=> Diphosphate + UDP-N-acetyl-alpha-D-glucosamine (R00416, EC 2.7.7.23). Catalysed by bifunctional UDP-N-acetylglucosamine pyrophosphorylase / glucosamine-1-phosphate N-acetyltransferase: glmU.
(5) UDP-N-acetyl-alpha-D-glucosamine => UDP-N-acetyl-3-(1-carboxyvinyl)-D-glucosamine. Phosphoenolpyruvate + UDP-N-acetyl-alpha-D-glucosamine <=> UDP-N-acetyl-3-(1-carboxyvinyl)-D-glucosamine + Orthophosphate (R00660, EC 2.5.1.7). Catalysed by UDP-N-acetylglucosamine 1-carboxyvinyltransferase: murA (QA637_01070).
(6) UDP-N-acetyl-3-(1-carboxyvinyl)-D-glucosamine => UDP-N-acetylmuramate. UDP-N-acetylmuramate + NAD+ <=> UDP-N-acetyl-3-(1-carboxyvinyl)-D-glucosamine + NADH + H+ (R03191, EC 1.3.1.98). Catalysed by UDP-N-acetylmuramate dehydrogenase: murB (QA637_10920). Alternatively: UDP-N-acetylmuramate + NADP+ <=> UDP-N-acetyl-3-(1-carboxyvinyl)-D-glucosamine + NADPH + H+ (R03192, EC 1.3.1.98). Catalysed by UDP-N-acetylmuramate dehydrogenase: murB.

UDP-Glc biosynthesis, Glc => UDP-Glc (module M00549, complete in this genome)
(1) alpha-D-Glucose => alpha-D-Glucose 6-phosphate. ATP + alpha-D-Glucose <=> ADP + alpha-D-Glucose 6-phosphate (R01786, EC 2.7.1.2). Catalysed by glucokinase: QA637_17515.
(2) alpha-D-Glucose 6-phosphate <=> D-Glucose 1-phosphate. D-Glucose 1-phosphate <=> alpha-D-Glucose 6-phosphate (R00959, EC 5.4.2.2). Catalysed by phosphoglucomutase: QA637_14420.
(3) D-Glucose 1-phosphate <=> UDP-glucose. UTP + D-Glucose 1-phosphate <=> Diphosphate + UDP-glucose (R00289, EC 2.7.7.9). Catalysed by UTP--glucose-1-phosphate uridylyltransferase: galU (QA637_14240), QA637_23125.

UDP-Xyl/L-Ara biosynthesis, UDP-Glc => UDP-Xyl => UDP-L-Ala (module M00997, complete in this genome)
(1) UDP-glucose => UDP-glucuronate. UDP-glucose + H2O + 2 NAD+ <=> UDP-glucuronate + 2 NADH + 2 H+ (R00286, EC 1.1.1.22). Catalysed by UDPglucose 6-dehydrogenase: rkpK (QA637_03575).
(2) UDP-glucuronate => UDP-D-xylose. UDP-glucuronate <=> UDP-D-xylose + CO2 (R01384, EC 4.1.1.35). Catalysed by UDP-glucuronate decarboxylase: QA637_20690, QA637_23585, QA637_27780.
(3) UDP-D-xylose <=> UDP-L-arabinose. UDP-L-arabinose <=> UDP-D-xylose (R01473, EC 5.1.3.5). Catalysed by UDP-arabinose 4-epimerase: galE (QA637_23590).

UDP-MurNAc biosynthesis, anhMurNAc => UDP-MurNAc (module M00996, partly present)
(1) 1,6-Anhydro-N-acetyl-beta-muramate => N-Acetylmuramic acid 6-phosphate. ATP + 1,6-Anhydro-N-acetyl-beta-muramate + H2O <=> ADP + N-Acetylmuramic acid 6-phosphate (R12755, EC 2.7.1.170). Catalysed by anhydro-N-acetylmuramic acid kinase: QA637_07300.
(2) N-Acetylmuramic acid 6-phosphate => N-Acetylmuramate. Reaction R11785. No gene is listed for this step.
(3) N-Acetylmuramate => N-Acetylmuramic acid alpha-1-phosphate. N-Acetylmuramate + ATP <=> N-Acetylmuramic acid alpha-1-phosphate + ADP (R11024, EC 2.7.1.221). Catalysed by N-acetylmuramate 1-kinase: tsaE (QA637_16890).
(4) N-Acetylmuramic acid alpha-1-phosphate => UDP-N-acetylmuramate. N-Acetylmuramic acid alpha-1-phosphate + UTP <=> UDP-N-acetylmuramate + Diphosphate (R11025, EC 2.7.7.99). Catalysed by N-acetyl-alpha-D-muramate 1-phosphate uridylyltransferase: QA637_16885.

Further reactions
N-Acetyl-D-glucosamine => N-Acetyl-D-glucosamine 6-phosphate. ATP + N-Acetyl-D-glucosamine <=> ADP + N-Acetyl-D-glucosamine 6-phosphate (R01201, EC 2.7.1.59). Catalysed by N-acetylglucosamine kinase: QA637_17730.
D-Fructose 6-phosphate <=> D-Mannose 6-phosphate. D-Mannose 6-phosphate <=> D-Fructose 6-phosphate (R00772, EC 5.3.1.8). Catalysed by mannose-6-phosphate isomerase: pmi (QA637_15170).
UDP-glucuronate <=> UDP-D-galacturonate (R01385, EC 5.1.3.6). Catalysed by UDP-glucuronate 4-epimerase: QA637_03580.
UDP-glucose <=> UDP-alpha-D-galactose (R00291, EC 5.1.3.2). Catalysed by UDP-glucose 4-epimerase: galE (QA637_00905), galE (QA637_23205), QA637_25000.
UDP-N-acetyl-alpha-D-glucosamine <=> UDP-N-acetyl-D-mannosamine (R00420, EC 5.1.3.14). Catalysed by UDP-N-acetylglucosamine 2-epimerase (non-hydrolysing): wecB (QA637_25065).
N-Acetyl-D-mannosamine => N-Acetyl-D-mannosamine 6-phosphate. ATP + N-Acetyl-D-mannosamine <=> ADP + N-Acetyl-D-mannosamine 6-phosphate (R02705, EC 2.7.1.60). Catalysed by N-acetylmannosamine-6-phosphate 2-epimerase / N-acetylmannosamine kinase: QA637_23065.
N-Acetyl-D-mannosamine 6-phosphate <=> N-Acetyl-D-glucosamine 6-phosphate. N-Acetyl-D-glucosamine 6-phosphate <=> N-Acetyl-D-mannosamine 6-phosphate (R02087, EC 5.1.3.9). Catalysed by N-acetylmannosamine-6-phosphate 2-epimerase / N-acetylmannosamine kinase: QA637_23065.
N-Acetyl-D-glucosamine 6-phosphate => D-Glucosamine 6-phosphate. N-Acetyl-D-glucosamine 6-phosphate + H2O <=> D-Glucosamine 6-phosphate + Acetate (R02059, EC 3.5.1.25). Catalysed by N-acetylglucosamine-6-phosphate deacetylase: nagA (QA637_17720).
N-Acetyl-D-glucosamine => N-Acetyl-alpha-D-glucosamine 1-phosphate. N-Acetyl-D-glucosamine + ATP <=> N-Acetyl-alpha-D-glucosamine 1-phosphate + ADP (R08968, EC 2.7.1.162, 2.7.1.-). Catalysed by N-acetylmuramate 1-kinase: tsaE.
D-Glucosamine => D-Glucosamine 6-phosphate. ATP + D-Glucosamine <=> ADP + D-Glucosamine 6-phosphate (R01961, EC 2.7.1.8). Catalysed by glucosamine kinase: QA637_17705.
Chitobiose => N-Acetyl-D-glucosamine. Chitobiose + H2O <=> 2 N-Acetyl-D-glucosamine (R00022, EC 3.2.1.52). Catalysed by beta-N-acetylhexosaminidase: nagZ (QA637_05830); hexosaminidase: QA637_24490.
N-Acetylmuramic acid 6-phosphate <=> N-Acetyl-D-glucosamine 6-phosphate. (R)-Lactate + N-Acetyl-D-glucosamine 6-phosphate <=> N-Acetylmuramic acid 6-phosphate + H2O (R08555, EC 4.2.1.126). Catalysed by N-acetylmuramic acid 6-phosphate etherase: QA637_17700.
alpha-D-Glucose 6-phosphate <=> beta-D-Fructose 6-phosphate (R02740, EC 5.3.1.9). Catalysed by glucose-6-phosphate isomerase: pgi (QA637_00610).
alpha-D-Glucose 6-phosphate <=> D-Fructose 6-phosphate (R13199, EC 5.3.1.9). Catalysed by glucose-6-phosphate isomerase: pgi.
D-Glucose 1-phosphate <=> ADP-glucose. ATP + D-Glucose 1-phosphate <=> Diphosphate + ADP-glucose (R00948, EC 2.7.7.27). Catalysed by glucose-1-phosphate adenylyltransferase: glgC (QA637_14410).
D-Glucose 1-phosphate <=> CDP-glucose. CTP + D-Glucose 1-phosphate <=> Diphosphate + CDP-glucose (R00956, EC 2.7.7.33). Catalysed by glucose-1-phosphate cytidylyltransferase: rfbF (QA637_12380), rfbF (QA637_20780).
UDP-glucose => UDP-6-sulfoquinovose. UDP-glucose + Sulfite <=> UDP-6-sulfoquinovose + H2O (R05775, EC 3.13.1.1). Catalysed by UDP-sulfoquinovose synthase: QA637_13900.
1,4-beta-D-Xylan => D-Xylose. D-Xylose + 1,4-beta-D-Xylan <=> 1,4-beta-D-Xylan + H2O (R01433, EC 3.2.1.37). Catalysed by xylan 1,4-beta-xylosidase: QA637_08160.
Arabinan => L-Arabinose. Arabinan + H2O <=> Arabinan + L-Arabinose (R01762, EC 3.2.1.55). Catalysed by alpha-L-arabinofuranosidase: QA637_21930.
D-Mannose => D-Mannose 6-phosphate. Protein N(pi)-phospho-L-histidine + D-Mannose <=> Protein histidine + D-Mannose 6-phosphate (R02630, EC 2.7.1.191). Catalysed by mannose PTS system EIIA component: QA637_16910.
D-Fructose => D-Fructose 6-phosphate. ATP + D-Fructose <=> ADP + D-Fructose 6-phosphate (R00760, EC 2.7.1.4). Catalysed by fructokinase: QA637_00605, QA637_15180.

Other genes on the map
wecC (QA637_25070): UDP-N-acetyl-D-mannosamine dehydrogenase [K02472; EC 1.1.1.336]
QA637_20880: nucleotide sugar dehydrogenase [K13015; EC 1.1.1.136]
QA637_21005: Gfo/Idh/MocA family oxidoreductase [K13020; EC 1.1.1.335]
rfbG (QA637_12385): CDP-glucose 4,6-dehydratase [K01709; EC 4.2.1.45]
rfbG (QA637_20775): CDP-glucose 4,6-dehydratase [K01709; EC 4.2.1.45]
QA637_20770: aminotransferase class I/II-fold pyridoxal phosphate-dependent enzyme [K12452; EC 1.17.1.1]
QA637_27805: NAD-dependent epimerase/dehydratase family protein [K12454; EC 5.1.3.10]

Modules complete in this genome
UDP-Glc biosynthesis, Glc => UDP-Glc (M00549)
UDP-GlcNAc biosynthesis, prokaryotes, Fru-6P => UDP-GlcNAc (M00909)
UDP-MurNAc biosynthesis, Fru-6P => UDP-MurNAc (M00995)
UDP-Xyl/L-Ara biosynthesis, UDP-Glc => UDP-Xyl => UDP-L-Ala (M00997)
UDP-GlcA/GalA biosynthesis, UDP-Glc => UDP-GlcA => UDP-GalA (M00999)
